Isopentenyl diphosphate biosynthesis via DXP pathway in Acetobacter nitrogenifigens DSM 23921 = NBRC 105050

Class: Isoprenoid biosynthesis. Proteins placed by automatic annotation (unreviewed entries).

Sub-pathway: isopentenyl diphosphate from 1-deoxy-D-xylulose 5-phosphate
Step 1 of 6: 1-deoxy-D-xylulose-5-phosphate reductoisomerase (EC 1.1.1.267). Genes: dxr (ANI02nite_06350, A0A511X750)
  2-C-methyl-D-erythritol 4-phosphate + NADP(+) = 1-deoxy-D-xylulose 5-phosphate + NADPH + H(+) [RHEA:13717]
Step 3 of 6: 4-(cytidine 5'-diphospho)-2-C-methyl-D-erythritol kinase (EC 2.7.1.148). Genes: ispE (ANI02nite_22880, A0A511XBR7)
  4-CDP-2-C-methyl-D-erythritol + ATP = 4-CDP-2-C-methyl-D-erythritol 2-phosphate + ADP + H(+) [RHEA:18437]
Step 4 of 6: 2-C-methyl-D-erythritol 2,4-cyclodiphosphate synthase (EC 4.6.1.12); 2-C-methyl-D-erythritol 4-phosphate cytidylyltransferase (EC 2.7.7.60). Genes: ispDF (ANI02nite_34760, A0A511XF59)
  4-CDP-2-C-methyl-D-erythritol 2-phosphate = 2-C-methyl-D-erythritol 2,4-cyclic diphosphate + CMP [RHEA:23864]
  2-C-methyl-D-erythritol 4-phosphate + CTP + H(+) = 4-CDP-2-C-methyl-D-erythritol + diphosphate [RHEA:13429]
Step 5 of 6: (E)-4-hydroxy-3-methylbut-2-enyl-diphosphate synthase (flavodoxin) (EC 1.17.7.3). Genes: ispG (ANI02nite_01570, A0A511X5R1)
  (2E)-4-hydroxy-3-methylbut-2-enyl diphosphate + oxidized [flavodoxin] + H2O + 2 H(+) = 2-C-methyl-D-erythritol 2,4-cyclic diphosphate + reduced [flavodoxin] [RHEA:43604]
Step 6 of 6: 4-hydroxy-3-methylbut-2-enyl diphosphate reductase (EC 1.17.7.4). Genes: ispH1 (ANI02nite_20620, A0A511XB34)
  dimethylallyl diphosphate + 2 oxidized [2Fe-2S]-[ferredoxin] + H2O = (2E)-4-hydroxy-3-methylbut-2-enyl diphosphate + 2 reduced [2Fe-2S]-[ferredoxin] + 2 H(+) [RHEA:24825]
  isopentenyl diphosphate + 2 oxidized [2Fe-2S]-[ferredoxin] + H2O = (2E)-4-hydroxy-3-methylbut-2-enyl diphosphate + 2 reduced [2Fe-2S]-[ferredoxin] + 2 H(+) [RHEA:24488]
